Betaine biosynthesis via choline pathway in Chimaeribacter arupi

Class: Amine and polyamine biosynthesis. Proteins placed by automatic annotation (unreviewed entries).

Sub-pathway: betaine from betaine aldehyde
Step 1 of 1: betaine-aldehyde dehydrogenase (EC 1.2.1.8); choline dehydrogenase (EC 1.1.99.1). Genes: betA (CYR34_11915, A0A2N5EM23)
  betaine aldehyde + NAD(+) + H2O = glycine betaine + NADH + 2 H(+) [RHEA:15305]
  choline + A = betaine aldehyde + AH2 [RHEA:17433]
Step 1 of 1: betaine-aldehyde dehydrogenase (EC 1.2.1.8). Genes: betB (CYR34_11920, A0A2N5EM20)
  betaine aldehyde + NAD(+) + H2O = glycine betaine + NADH + 2 H(+) [RHEA:15305]
  betaine aldehyde + NADP(+) + H2O = glycine betaine + NADPH + 2 H(+) [RHEA:30067]

Not placed at a step:
Other members. Genes: betI (CYR34_11925, A0A2N5EM21)
